Acetyl-CoA biosynthesis in Fusobacterium equinum

Class: Metabolic intermediate biosynthesis. Proteins placed by automatic annotation (unreviewed entries).

Sub-pathway: acetyl-CoA from acetate
Step 1 of 2: acetate kinase (EC 2.7.2.1). Genes: ackA (HMPREF3206_01750, A0A133N8C8)
  acetate + ATP = acetyl phosphate + ADP [RHEA:11352]
